Prostaglandin biosynthesis in Rhinoptilus africanus

Class: Lipid metabolism. Proteins placed by automatic annotation (unreviewed entries).

Member: prostaglandin-E synthase (EC 5.3.99.3). Genes: Ptges2 (RHIAFR_R04556, A0A7L1ISZ2)
  prostaglandin H2 = prostaglandin E2 [RHEA:12893]
  prostaglandin H2 = (12S)-hydroxy-(5Z,8E,10E)-heptadecatrienoate + malonaldehyde [RHEA:48644]
Member. Genes: Ptgs1 (RHIAFR_R11661, A0A7L1IVU9)
  (9Z,12Z)-octadecadienoate + AH2 + O2 = (13S)-hydroxy-(9Z,11E)-octadecadienoate + A + H2O [RHEA:75451]
  (9Z,12Z)-octadecadienoate + AH2 + O2 = (13R)-hydroxy-(9Z,11E)-octadecadienoate + A + H2O [RHEA:75455]
  (9Z,12Z)-octadecadienoate + AH2 + O2 = (9R)-hydroxy-(10E,12Z)-octadecadienoate + A + H2O [RHEA:75447]
  (9Z,12Z)-octadecadienoate + AH2 + O2 = (9S)-hydroxy-(10E,12Z)-octadecadienoate + A + H2O [RHEA:75459]
Member. Genes: Ptgs2 (RHIAFR_R01986, A0A7L1IGX1)
  (9Z,12Z)-octadecadienoate + AH2 + O2 = (9S)-hydroxy-(10E,12Z)-octadecadienoate + A + H2O [RHEA:75459]
  (9Z,12Z)-octadecadienoate + AH2 + O2 = (9R)-hydroxy-(10E,12Z)-octadecadienoate + A + H2O [RHEA:75447]
  (9Z,12Z)-octadecadienoate + AH2 + O2 = (13S)-hydroxy-(9Z,11E)-octadecadienoate + A + H2O [RHEA:75451]
  (9Z,12Z)-octadecadienoate + AH2 + O2 = (13R)-hydroxy-(9Z,11E)-octadecadienoate + A + H2O [RHEA:75455]
